Organism: Tenacibaculum soleae. Proteins placed by automatic annotation (unreviewed entries).

Sub-pathway: malonyl-CoA from acetyl-CoA
Step 1 of 1: biotin carboxylase (EC 6.3.4.14). Genes: BA195_04005 (A0A1B9Y2A0)
  N(6)-biotinyl-L-lysyl-[protein] + hydrogencarbonate + ATP = N(6)-carboxybiotinyl-L-lysyl-[protein] + ADP + phosphate + H(+) [RHEA:13501]
Step 1 of 1: acetyl-CoA carboxytransferase (EC 2.1.3.15). Genes: accA (BA195_09470, A0A1B9XXV8), accD (BA195_04870, A0A1B9Y2P2)
  N(6)-carboxybiotinyl-L-lysyl-[protein] + acetyl-CoA = N(6)-biotinyl-L-lysyl-[protein] + malonyl-CoA [RHEA:54728]

Pathway: malonyl-CoA biosynthesis (lipid metabolism) in Tenacibaculum soleae.
